Lipoprotein biosynthesis (N-acyl transfer) in Nitrobacter vulgaris

Class: Protein modification. Proteins placed by automatic annotation (unreviewed entries).

Member: apolipoprotein N-acyltransferase (EC 2.3.1.269). Genes: lnt (B2M20_00095, A0A1V4I390)
  N-terminal S-1,2-diacyl-sn-glyceryl-L-cysteinyl-[lipoprotein] + a glycerophospholipid = N-acyl-S-1,2-diacyl-sn-glyceryl-L-cysteinyl-[lipoprotein] + a 2-acyl-sn-glycero-3-phospholipid + H(+) [RHEA:48228]
